CTP biosynthesis via salvage pathway in Bos taurus

Class: Pyrimidine metabolism. Proteins placed by automatic annotation (unreviewed entries).

Sub-pathway: CTP from cytidine
Step 1 of 3: uridine/cytidine kinase (EC 2.7.1.48). Genes: UCK2 (E1BMA5), UCKL1 (E1BP85), UCK1 (A0A452DII0)
  uridine + ATP = UMP + ADP + H(+) [RHEA:16825]
  cytidine + ATP = CMP + ADP + H(+) [RHEA:24674]
Step 1 of 3: uridine/cytidine kinase (EC 2.7.1.48). Genes: UCKL1 (A0A3Q1MGP5)
  cytidine + ATP = CMP + ADP + H(+) [RHEA:24674]
  uridine + ATP = UMP + ADP + H(+) [RHEA:16825]
